One subsystem of EMBL GEMs Terrimicrobium sacchariphilum NM 5, a genome-scale metabolic model of Terrimicrobium sacchariphilum NM 5: 21 reactions and 19 genes.
The model file names no subsystems; reactions are grouped by the subsystem or pathway that their identifiers have in BiGG, VMH, KEGG or MetaCyc, so a group may be only a fragment of its pathway.

- 4-Aminobutanoate + 2-Oxoglutarate -> L-Glutamate + Succinic semialdehyde in the cytosol. 4-aminobutyrate transaminase (EC 2.6.1.19), encoded by WP_075079671.1 or WP_075080373.1 or WP_084400634.1.
- Acetyl-CoA + L-Glutamate -> N-Acetyl-L-glutamate + Coenzyme A + H+ in the cytosol. N-acetylglutamate synthase (EC 2.3.1.1), encoded by WP_075080363.1.
- N-Acetyl-L-glutamate + ATP -> N-Acetyl-L-glutamyl 5-phosphate + ADP in the cytosol. Acetylglutamate kinase (EC 2.7.2.8), encoded by WP_075078988.1.
- N-Acetyl-L-glutamate 5-semialdehyde + Nicotinamide adenine dinucleotide phosphate + Phosphate <-> N-Acetyl-L-glutamyl 5-phosphate + H+ + Nicotinamide adenine dinucleotide phosphate - reduced in the cytosol. N-acetyl-g-glutamyl-phosphate reductase (EC 1.2.1.38), encoded by WP_075078990.1.
- N2-Acetyl-L-ornithine + 2-Oxoglutarate <-> N-Acetyl-L-glutamate 5-semialdehyde + L-Glutamate in the cytosol. Acetylornithine transaminase (EC 2.6.1.11), encoded by WP_084400634.1.
- N-Acetyl-L-glutamate 5-semialdehyde + H2O -> Acetate + L-Glutamate 5-semialdehyde in the cytosol. N-acetylornithine deacetylase, encoded by WP_075077929.1 or WP_075079122.1.
- L-Glutamate 5-semialdehyde -> 1-Pyrroline-5-carboxylate + H+ + H2O in the cytosol. L-glutamate 5-semialdehyde dehydratase (spontaneous), spontaneous (no gene).
- 1-Pyrroline-5-carboxylate + 2 H2O + Nicotinamide adenine dinucleotide -> L-Glutamate + H+ + Nicotinamide adenine dinucleotide - reduced in the cytosol. 1-pyrroline-5-carboxylate dehydrogenase (EC 1.5.1.12), encoded by WP_084400584.1.
- ATP + L-Glutamate -> ADP + L-Glutamate 5-phosphate in the cytosol. Glutamate 5-kinase (EC 2.7.2.11), encoded by WP_075079795.1.
- L-Glutamate 5-phosphate + H+ + Nicotinamide adenine dinucleotide phosphate - reduced -> L-Glutamate 5-semialdehyde + Nicotinamide adenine dinucleotide phosphate + Phosphate in the cytosol. Glutamate-5-semialdehyde dehydrogenase (EC 1.2.1.41), encoded by WP_075077663.1.
- 1-Pyrroline-5-carboxylate + 2 H+ + Nicotinamide adenine dinucleotide phosphate - reduced -> Nicotinamide adenine dinucleotide phosphate + L-Proline in the cytosol. Pyrroline-5-carboxylate reductase (EC 1.5.1.2), encoded by WP_084400466.1.
- Flavin adenine dinucleotide oxidized + L-Proline -> 1-Pyrroline-5-carboxylate + Flavin adenine dinucleotide reduced + H+ in the cytosol. Proline dehydrogenase (EC 1.5.99.8), encoded by WP_084400584.1.
- 1-Pyrroline-5-carboxylate + 2 H+ + Nicotinamide adenine dinucleotide - reduced -> Nicotinamide adenine dinucleotide + L-Proline in the cytosol. Pyrroline-5-carboxylate reductase(nadh) (EC 1.5.99.8), encoded by WP_084400466.1.
- H2O + Nicotinamide adenine dinucleotide + Succinic semialdehyde -> 2 H+ + Nicotinamide adenine dinucleotide - reduced + Succinate in the cytosol. Succinate-semialdehyde dehydrogenase (NAD) (EC 1.2.1.24), encoded by WP_075080398.1.
- H2O + Nicotinamide adenine dinucleotide phosphate + Succinic semialdehyde -> 2 H+ + Nicotinamide adenine dinucleotide phosphate - reduced + Succinate in the cytosol. Succinate-semialdehyde dehydrogenase (NADP) (EC 1.2.1.79), encoded by WP_075080398.1.
- N2-Acetyl-L-ornithine + H2O -> Acetate + Ornithine in the cytosol. Acetylornithine deacetylase (EC 3.5.1.16), encoded by WP_075077929.1 or WP_075079122.1.
- Carbamoyl phosphate + Ornithine <-> L-Citrulline + H+ + Phosphate in the cytosol. Ornithine carbamoyltransferase (EC 2.1.3.3), encoded by WP_075080380.1.
- L-Aspartate + ATP + L-Citrulline -> AMP + N(omega)-(L-Arginino)succinate + H+ + Diphosphate in the cytosol. Argininosuccinate synthase (EC 6.3.4.5), encoded by WP_075079762.1.
- N(omega)-(L-Arginino)succinate <-> L-Arginine + Fumarate in the cytosol. Argininosuccinate lyase (EC 4.3.2.1), encoded by WP_075079766.1.
- L-Arginine + H+ -> Agmatine + CO2 in the cytosol. Arginine decarboxylase (EC 4.1.1.19), encoded by WP_075078897.1.
- 2 ATP + L-Glutamine + H2O + Bicarbonate -> 2 ADP + Carbamoyl phosphate + L-Glutamate + 2 H+ + Phosphate in the cytosol. Carbamoyl-phosphate synthase (glutamine-hydrolysing) (EC 6.3.5.5), encoded by WP_075079404.1 or WP_075079590.1 or (WP_075079404.1 and WP_075079590.1).

Subsystem: Arginine and proline metabolism